Menaquinone biosynthesis in Streptomyces sviceus ATCC 29083

Class: Quinol/quinone metabolism. Proteins placed by automatic annotation (unreviewed entries).

Sub-pathway: menaquinol from 1,4-dihydroxy-2-naphthoate
Step 2 of 2: demethylmenaquinone methyltransferase (EC 2.1.1.163). Genes: menG (SSEG_01626, B5HQE1)
  a 2-demethylmenaquinol + S-adenosyl-L-methionine = a menaquinol + S-adenosyl-L-homocysteine + H(+) [RHEA:42640]

Not placed at a step:
Member: futalosine hydrolase (EC 3.2.2.26). Genes: mqnB (SSEG_08329, B5HLG4)
  futalosine + H2O = dehypoxanthine futalosine + hypoxanthine [RHEA:25904]
Member: aminodeoxyfutalosine synthase (EC 2.5.1.120). Genes: mqnE (SSEG_01668, B5HQI3)
  3-[(1-carboxyvinyl)-oxy]benzoate + S-adenosyl-L-methionine + H2O = 6-amino-6-deoxyfutalosine + hydrogencarbonate + L-methionine + H(+) [RHEA:33075]
Member: cyclic dehypoxanthinyl futalosine synthase (EC 1.21.98.1). Genes: mqnC (SSEG_01631, B5HQE6)
  dehypoxanthine futalosine + S-adenosyl-L-methionine = cyclic dehypoxanthinylfutalosinate + 5'-deoxyadenosine + L-methionine + H(+) [RHEA:33083]
Member: 5,8-dihydroxy-2-naphthoate synthase (EC 4.1.99.29). Genes: mqnD (SSEG_08330, B5HLG5)
  cyclic dehypoxanthinylfutalosinate = 1,4-dihydroxy-6-naphthoate + dihydroxyacetone [RHEA:33087]
Member: chorismate dehydratase (EC 4.2.1.151). Genes: mqnA (SSEG_01634, B5HQE9)
  chorismate = 3-[(1-carboxyvinyl)-oxy]benzoate + H2O [RHEA:40051]
